Uracil Degradation III (PW685912)

Organism: Paraprevotella xylaniphila YIT 11841
Category: Metabolic
Propagated by homology from PW002026

Summary:
Uracil is a pyrimidine nucleobase found in RNA, and can be used as a source of nitrogen for E. coli. There are at least three pathways through which uracil is degraded. This one begins with uracil, which originates from purine degradation. The putative monooxygenase enzyme rutA catalyzes the breakdown of uracil into peroxyaminoacrylate, using FMNH2 as a cofactor. Peroxyaminoacrylate is then broken down into both carbamic acid and 3-aminoacrylate following the addition of a water molecule by the putative isochorismatase family protein rutB. Carbamic acid can then spontaneously, with the addition of a hydrogen ion, split into an ammonium ion and a molecule of carbon dioxide. 3-aminoacrylate, on the other hand, is catalyzed by the UPF0076 protein rutC to form 2-aminoacrylic acid. This compound enters into a reaction catalyzed by protein rutD, which adds a water molecule and hydrogen ion and forms malonic semialdehyde with ammonium being a byproduct. Finally, the putative NADH dehydrogenase/NAD(P)H nitroreductase rutE complex converts malonic semialdehyde into hydroxypropionic acid, which is then used to form other necessary chemicals. The ammonium ions produced will be the important source of nitrogen for the bacteria.

Genes in the diagram:
HMPREF9442_03095, HMPREF9442_02232, HMPREF9442_00936, HMPREF9442_00738, HMPREF9442_03416, HMPREF9442_03456

Compounds and other labels in the diagram:
2-Aminoacrylic acid; 3-Aminoacrylate; Ammonium; an unknown oxidized electron acceptor; an unknown reduced electron acceptor; Carbamic acid; Carbon dioxide; Flavin Mononucleotide; FMNH2; Hydrogen Ion; Hydroxypropionic acid; Malonic semialdehyde; NADP; NADPH; Oxygen; Peroxyaminoacrylate; Protein; Uracil; Water